Sphingolipid metabolism in Poecilia mexicana

Class: Lipid metabolism. Proteins placed by automatic annotation (unreviewed entries).

Member: sphingomyelin phosphodiesterase (EC 3.1.4.12). Genes: ENSPMEG00000012121.1 (A0A3B3YKN1)
  a sphingomyelin + H2O = phosphocholine + an N-acylsphing-4-enine + H(+) [RHEA:19253]
  an N-(acyl)-sphingosylphosphocholine + H2O = an N-acyl-sphingoid base + phosphocholine + H(+) [RHEA:45300]
  1-O-octadecyl-sn-glycero-3-phosphocholine + H2O = 1-O-octadecyl-sn-glycerol + phosphocholine + H(+) [RHEA:39923]
  a sphingosylphosphocholine + H2O = a sphingoid base + phosphocholine + H(+) [RHEA:45296]
  1-hexadecanoyl-sn-glycero-3-phosphocholine + H2O = 1-hexadecanoyl-sn-glycerol + phosphocholine + H(+) [RHEA:41119]
  N-(hexadecanoyl)-sphing-4-enine-1-phosphocholine + H2O = N-hexadecanoylsphing-4-enine + phosphocholine + H(+) [RHEA:45644]
  N-(tetracosanoyl)-sphing-4-enine-1-phosphocholine + H2O = N-tetracosanoyl-sphing-4-enine + phosphocholine + H(+) [RHEA:45324]
  N-(15Z-tetracosenoyl)sphing-4-enine-1-phosphocholine + H2O = N-(15Z-tetracosenoyl)-sphing-4-enine + phosphocholine + H(+) [RHEA:45320]
Member: sphingomyelin phosphodiesterase (EC 3.1.4.12). Genes: ENSPMEG00000001599.1 (A0A3B3WDA2)
  a sphingomyelin + H2O = phosphocholine + an N-acylsphing-4-enine + H(+) [RHEA:19253]
  N-(hexadecanoyl)-sphing-4-enine-1-phosphocholine + H2O = N-hexadecanoylsphing-4-enine + phosphocholine + H(+) [RHEA:45644]
Member: ceramidase (EC 3.5.1.23). Genes: ENSPMEG00000012155.1 (A0A3B3X5H0), ENSPMEG00000021318.1 (A0A3B3XTE6), ENSPMEG00000019447.1 (A0A3B3YX17)
  an N-acylsphing-4-enine + H2O = sphing-4-enine + a fatty acid [RHEA:20856]
  N-(9Z-octadecenoyl)-sphing-4-enine + H2O = sphing-4-enine + (9Z)-octadecenoate [RHEA:41299]
  an N-acylsphinganine + H2O = sphinganine + a fatty acid [RHEA:33551]
Member. Genes: ENSPMEG00000002920.1 (A0A3B3WGL8), ENSPMEG00000003808.1 (A0A3B3WJB2), ENSPMEG00000005928.1 (A0A3B3WPE1), ENSPMEG00000006545.1 (A0A3B3WQW8), ENSPMEG00000009063.1 (A0A3B3WXB8), ENSPMEG00000011415.1 (A0A3B3X3C5), ENSPMEG00000012542.1 (A0A3B3X651), ENSPMEG00000023733.1 (A0A3B3XZM9), ENSPMEG00000003570.1 (A0A3B3Y631), ENSPMEG00000009440.1 (A0A3B3YFA9)
  sphinganine + octadecanoyl-CoA = N-(octadecanoyl)-sphinganine + CoA + H(+) [RHEA:36547]
Member. Genes: ENSPMEG00000001581.1 (A0A3B3WDJ0)
  UDP-alpha-D-xylose + an N-acylsphing-4-enine = a beta-D-xylosyl-(1<->1')-N-acylsphing-4-enine + UDP + H(+) [RHEA:70243]
  N-(9Z-octadecenoyl)-sphing-4-enine + UDP-alpha-D-xylose = beta-D-xylosyl-(1<->1')-N-(9Z-octadecenoyl)-sphing-4-enine + UDP + H(+) [RHEA:70247]
Member. Genes: ENSPMEG00000001581.1 (A0A3B3WCX4)
  N-(9Z-octadecenoyl)-sphing-4-enine + UDP-alpha-D-xylose = beta-D-xylosyl-(1<->1')-N-(9Z-octadecenoyl)-sphing-4-enine + UDP + H(+) [RHEA:70247]
  UDP-alpha-D-xylose + an N-acylsphing-4-enine = a beta-D-xylosyl-(1<->1')-N-acylsphing-4-enine + UDP + H(+) [RHEA:70243]
Other members. Genes: ENSPMEG00000002833.1 (A0A3B3WGN2), ENSPMEG00000008517.1 (A0A3B3WW09)
